Pathway: Pentose phosphate pathway - Aegilops tauschii (wheat D)
KEGG pathway ats00030
Organism: Aegilops tauschii (wheat D) (Eukaryotes > Plants > Monocots > Grass family)
The steps and any description are KEGG's general ones. This genome's genes are matched to them by orthology.
Class: Metabolism > Carbohydrate metabolism

Pentose phosphate pathway (Pentose phosphate cycle) (module M00004, complete in this genome)
1) beta-D-Glucose 6-phosphate => D-Glucono-1,5-lactone 6-phosphate. beta-D-Glucose 6-phosphate + NADP+ <=> D-Glucono-1,5-lactone 6-phosphate + NADPH + H+ (R02736, EC 1.1.1.363, 1.1.1.49). Catalysed by glucose-6-phosphate 1-dehydrogenase: 109754278, 109752767, 109785688, 109757116, 109742222. Alternatively: beta-D-Glucose 6-phosphate + NAD+ <=> D-Glucono-1,5-lactone 6-phosphate + NADH + H+ (R10907, EC 1.1.1.363). Catalysed by glucose-6-phosphate 1-dehydrogenase: 109754278, 109752767, 109785688, 109757116, 109742222.
2) D-Glucono-1,5-lactone 6-phosphate => 6-Phospho-D-gluconate. D-Glucono-1,5-lactone 6-phosphate + H2O <=> 6-Phospho-D-gluconate (R02035, EC 3.1.1.31). Catalysed by 6-phosphogluconolactonase: 109786296, 109786375, 109743096, 109752912.
3) 6-Phospho-D-gluconate => D-Ribulose 5-phosphate. 6-Phospho-D-gluconate + NADP+ <=> D-Ribulose 5-phosphate + CO2 + NADPH + H+ (R01528, EC 1.1.1.44). Catalysed by 6-phosphogluconate dehydrogenase: 109745141, 109785456, 109772752. Alternatively: 6-Phospho-D-gluconate + NAD+ <=> D-Ribulose 5-phosphate + CO2 + NADH + H+ (R10221, EC 1.1.1.343). Catalysed by 6-phosphogluconate dehydrogenase: 109745141, 109785456, 109772752.
4) D-Ribulose 5-phosphate <=> D-Xylulose 5-phosphate (R01529, EC 5.1.3.1). Catalysed by ribulose-phosphate 3-epimerase: 109764329, 109734043.
5) From the product of step 3: D-Ribulose 5-phosphate <=> D-Ribose 5-phosphate. D-Ribose 5-phosphate <=> D-Ribulose 5-phosphate (R01056, EC 5.3.1.6). Catalysed by ribose 5-phosphate isomerase A: 109784914, 109762010, 109759034, 109753008.
6) D-Ribose 5-phosphate + D-Xylulose 5-phosphate <=> Sedoheptulose 7-phosphate + D-Glyceraldehyde 3-phosphate. Sedoheptulose 7-phosphate + D-Glyceraldehyde 3-phosphate <=> D-Ribose 5-phosphate + D-Xylulose 5-phosphate (R01641, EC 2.2.1.1). Catalysed by transketolase: 109748884, 109744874, 109757176.
7) Sedoheptulose 7-phosphate + D-Glyceraldehyde 3-phosphate <=> D-Erythrose 4-phosphate + D-Fructose 6-phosphate (R08575, EC 2.2.1.2). Catalysed by transaldolase: 109781006, 109769975.
8) D-Erythrose 4-phosphate + D-Xylulose 5-phosphate <=> D-Fructose 6-phosphate + D-Glyceraldehyde 3-phosphate. D-Fructose 6-phosphate + D-Glyceraldehyde 3-phosphate <=> D-Erythrose 4-phosphate + D-Xylulose 5-phosphate (R01067, EC 2.2.1.1). Catalysed by transketolase: 109748884, 109744874, 109757176.
9) D-Fructose 6-phosphate <=> alpha-D-Glucose 6-phosphate. alpha-D-Glucose 6-phosphate <=> D-Fructose 6-phosphate (R13199, EC 5.3.1.9). Catalysed by glucose-6-phosphate isomerase: 109778459, 109787358.
10) alpha-D-Glucose 6-phosphate <=> beta-D-Glucose 6-phosphate (R02739, EC 5.3.1.9). Catalysed by glucose-6-phosphate isomerase: 109778459, 109787358.

Further reactions
* D-Fructose 6-phosphate => D-Fructose 1,6-bisphosphate. ATP + D-Fructose 6-phosphate <=> ADP + D-Fructose 1,6-bisphosphate (R00756, EC 2.7.1.11). Catalysed by 6-phosphofructokinase 1: 109776938, 109731883, 109782789, 109734229, 109782947, 109758516, 109762542.
* D-Fructose 1,6-bisphosphate <=> D-Glyceraldehyde 3-phosphate. D-Fructose 1,6-bisphosphate <=> Glycerone phosphate + D-Glyceraldehyde 3-phosphate (R01068, EC 4.1.2.13). Catalysed by fructose-bisphosphate aldolase, class I: 109761015, 109769287, 109732530, 109732531, 109784565, 109754009, 109770387.
* D-Ribose 5-phosphate <=> 5-Phospho-alpha-D-ribose 1-diphosphate. ATP + D-Ribose 5-phosphate <=> AMP + 5-Phospho-alpha-D-ribose 1-diphosphate (R01049, EC 2.7.6.1). Catalysed by ribose-phosphate pyrophosphokinase: 109746322, 109755913, 109742939.
* D-Glyceraldehyde 3-phosphate => 3-Phospho-D-glycerate. D-Glyceraldehyde 3-phosphate + NADP+ + H2O <=> 3-Phospho-D-glycerate + NADPH + H+ (R01058, EC 1.2.1.9). Catalysed by glyceraldehyde-3-phosphate dehydrogenase (NADP+): 109779646.
* D-Fructose 6-phosphate <=> D-Fructose 1,6-bisphosphate. Diphosphate + D-Fructose 6-phosphate <=> Orthophosphate + D-Fructose 1,6-bisphosphate (R00764, EC 2.7.1.90). Catalysed by diphosphate-dependent phosphofructokinase: 109739895, 109783766, 109763493, 109780038, 109735914.
* D-Fructose 1,6-bisphosphate => D-Fructose 6-phosphate. D-Fructose 1,6-bisphosphate + H2O <=> D-Fructose 6-phosphate + Orthophosphate (R00762, EC 3.1.3.11). Catalysed by fructose-1,6-bisphosphatase I: 109787169, 109753147, 109753713, 109761548, 109781169, 109773559, 109741479.
* alpha-D-Glucose 6-phosphate <=> beta-D-Fructose 6-phosphate (R02740, EC 5.3.1.9). Catalysed by glucose-6-phosphate isomerase: 109778459, 109787358.
* D-Gluconic acid => 6-Phospho-D-gluconate. ATP + D-Gluconic acid <=> ADP + 6-Phospho-D-gluconate (R01737, EC 2.7.1.12). Catalysed by gluconokinase: 109750947.
* D-Ribose <=> D-Ribose 5-phosphate. ATP + D-Ribose <=> ADP + D-Ribose 5-phosphate (R01051, EC 2.7.1.15). Catalysed by ribokinase: 109774208.
* alpha-D-Ribose 1-phosphate <=> D-Ribose 5-phosphate (R01057, EC 5.4.2.2). Catalysed by phosphoglucomutase: 109764333.
* Deoxyribose <=> 2-Deoxy-D-ribose 5-phosphate. 2-Deoxy-D-ribose 5-phosphate + ADP <=> Deoxyribose + ATP (R02750, EC 2.7.1.15). Catalysed by ribokinase: 109774208.

Modules complete in this genome
* Pentose phosphate pathway (Pentose phosphate cycle) (M00004)
* PRPP biosynthesis, ribose-5P => PRPP (M00005)
* Pentose phosphate pathway, oxidative phase, glucose-6P => ribulose-5P (M00006)
* Pentose phosphate pathway, non-oxidative phase, fructose-6P => ribose-5P (M00007)
